N(7)-methylguanine-tRNA biosynthesis in Bizionia saleffrena

Class: tRNA modification. Proteins placed by automatic annotation (unreviewed entries).

Member: tRNA (guanine(46)-N(7))-methyltransferase (EC 2.1.1.33). Genes: trmB (ES676_12840, A0A8H2LBF3)
  guanosine(46) in tRNA + S-adenosyl-L-methionine = N(7)-methylguanosine(46) in tRNA + S-adenosyl-L-homocysteine [RHEA:42708]
